Cellular respiration > tricarboxylic acid cycle > succinate dehydrogenase complex > components
Glycine max, MapMan bin assignment (MapMan store resource 533)

Identifier: 2.3.6.1
Parent bin: Cellular respiration > tricarboxylic acid cycle > succinate dehydrogenase complex
Child terms with annotated genes: Cellular respiration > tricarboxylic acid cycle > succinate dehydrogenase complex > components > flavoprotein component SDH1 (3); Cellular respiration > tricarboxylic acid cycle > succinate dehydrogenase complex > components > iron-sulphur component SDH2 (3); Cellular respiration > tricarboxylic acid cycle > succinate dehydrogenase complex > components > membrane-anchor component SDH3 (2); Cellular respiration > tricarboxylic acid cycle > succinate dehydrogenase complex > components > membrane-anchor component SDH4 (2); Cellular respiration > tricarboxylic acid cycle > succinate dehydrogenase complex > components > component SDH5 (2); Cellular respiration > tricarboxylic acid cycle > succinate dehydrogenase complex > components > component SDH6 (1); Cellular respiration > tricarboxylic acid cycle > succinate dehydrogenase complex > components > component SDH7 (2); Cellular respiration > tricarboxylic acid cycle > succinate dehydrogenase complex > components > component SDH8 (2)

Cellular respiration > tricarboxylic acid cycle > succinate dehydrogenase complex > components > flavoprotein component SDH1 (3):
LOC100802169, LOC100803020, LOC100818379

Cellular respiration > tricarboxylic acid cycle > succinate dehydrogenase complex > components > iron-sulphur component SDH2 (3):
glyma.16g066200, LOC100815377, LOC102661752

Cellular respiration > tricarboxylic acid cycle > succinate dehydrogenase complex > components > membrane-anchor component SDH3 (2):
LOC100499683 LOC100527396

Cellular respiration > tricarboxylic acid cycle > succinate dehydrogenase complex > components > membrane-anchor component SDH4 (2):
LOC100779728, LOC100500565

Cellular respiration > tricarboxylic acid cycle > succinate dehydrogenase complex > components > component SDH5 (2):
- LOC100527668 (uncharacterized LOC100527668)
- LOC100527337 (uncharacterized LOC100527337)

Cellular respiration > tricarboxylic acid cycle > succinate dehydrogenase complex > components > component SDH6 (1):
LOC100777981

Cellular respiration > tricarboxylic acid cycle > succinate dehydrogenase complex > components > component SDH7 (2):
- LOC100527401 (putative succinate dehydrogenase subunit)
- LOC100527646 (putative succinate dehydrogenase complex protein)

Cellular respiration > tricarboxylic acid cycle > succinate dehydrogenase complex > components > component SDH8 (2):
glyma.07g057500, glyma.16g026500
